Phosphonate and phosphinate metabolism - Nilaparvata lugens (brown planthopper)
KEGG pathway nlu00440
Organism: Nilaparvata lugens (brown planthopper) (Eukaryotes > Animals > Insects > other Insecta)
Projected from a reference pathway through KEGG orthologs, so not all of it need apply to this organism.
Class: Metabolism > Metabolism of other amino acids

Natural products containing carbon-phosphorous bonds, so-called C-P compounds, are derivatives of phosphonate and phosphinate with substitution of alkyl group for hydrogen of phosphorus-hydrogen bonds. C-P compounds have been found in many organisms, but only protists and bacteria, mostly Actinobacteria, have biosynthetic capacity. A common reaction in the biosynthetic pathway is C-P bond forming reaction from phosphoenolpyruvate (PEP) to phosphonopyruvate (PnPy) catalyzed by PEP phosphomutase. 2-Aminoethylphosphonate (AEP) is the most abundant C-P compound in the natural world. AEP derivatives include phosphonoprotein, phosphonoglycan, and phosphonolipid. Other known C-P compounds are bioactive substances used in medicine (antibiotics) and agriculture (herbicide) such as fosfomycin, FR-33289, rhizocticin, and bialaphos.

## Reactions
- 2-Aminoethylphosphonate => CMP-2-aminoethylphosphonate. CTP + 2-Aminoethylphosphonate <=> Diphosphate + CMP-2-aminoethylphosphonate (R04247, EC 2.7.7.14). Catalysed by ethanolamine-phosphate cytidylyltransferase: Pect (111059915).
- CMP-2-aminoethylphosphonate => Diacylglyceryl-2-aminoethylphosphonate. CMP-2-aminoethylphosphonate + 1,2-Diacyl-sn-glycerol <=> CMP + Diacylglyceryl-2-aminoethylphosphonate (R04920, EC 2.7.8.1). Catalysed by ethanolaminephosphotransferase: 120355035, 120355650; choline/ethanolamine phosphotransferase: bbc (111049155).
- N-Trimethyl-2-aminoethylphosphonate => CMP-N-trimethyl-2-aminoethylphosphonate. CTP + N-Trimethyl-2-aminoethylphosphonate <=> Diphosphate + CMP-N-trimethyl-2-aminoethylphosphonate (R02590, EC 2.7.7.15). Catalysed by choline-phosphate cytidylyltransferase: 120349238, 111057456.
- CMP-N-trimethyl-2-aminoethylphosphonate => Diacylglyceryl-N-trimethyl-2-aminoethylphosphonate. CMP-N-trimethyl-2-aminoethylphosphonate + 1,2-Diacyl-sn-glycerol <=> CMP + Diacylglyceryl-N-trimethyl-2-aminoethylphosphonate (R04922, EC 2.7.8.2). Catalysed by choline/ethanolamine phosphotransferase: bbc.
